One subsystem of EMBL GEMs Phycicoccus jejuensis NRRL B 24460, a genome-scale metabolic model of Phycicoccus jejuensis NRRL B 24460: 105 reactions and 53 genes.
The model file names no subsystems; reactions are grouped by the subsystem or pathway that their identifiers have in BiGG, VMH, KEGG or MetaCyc, so a group may be only a fragment of its pathway.

1. 2',3'-cyclic-nucleotide phosphodiesterase (UMP) (periplasm), EC 3.1.4.16
   2',3'-Cyclic UMP + H2O -> 3'-UMP + H+  (periplasm)
   Genes: WP_051750376.1

2. 3'-nucleotidase (UMP) (periplasm), EC 3.1.3.6
   3'-UMP + H2O -> Phosphate + Uridine  (periplasm)
   Genes: WP_051750376.1

3. 2',3'-cyclic-nucleotide phosphodiesterase (CMP) (periplasm), EC 3.1.4.16
   2',3'-Cyclic CMP + H2O -> 3'-cmp + H+  (periplasm)
   Genes: WP_051750376.1

4. 3'-nucleotidase (CMP) (periplasm), EC 3.1.3.6
   3'-cmp + H2O -> Cytidine + Phosphate  (periplasm)
   Genes: WP_051750376.1

5. 2',3'-cyclic-nucleotide phosphodiesterase (AMP) (periplasm), EC 3.1.4.16
   2',3'-Cyclic AMP + H2O -> 3'-AMP + H+  (periplasm)
   Genes: WP_051750376.1

6. 3'-nucleotidase (AMP) (periplasm), EC 3.1.3.6
   3'-AMP + H2O -> Adenosine + Phosphate  (periplasm)
   Genes: WP_051750376.1

7. 2',3'-cyclic-nucleotide phosphodiesterase (GMP) (periplasm), EC 3.1.4.16
   2',3'-Cyclic GMP + H2O -> 3'-GMP + H+  (periplasm)
   Genes: WP_051750376.1

8. 3'-nucleotidase (GMP) (periplasm), EC 3.1.3.6
   3'-GMP + H2O -> Guanosine + Phosphate  (periplasm)
   Genes: WP_051750376.1

9. Adenylate kinase, EC 2.7.4.3
   AMP + ATP <-> 2 ADP  (cytosol)
   Genes: WP_030526850.1

10. Adentylate kinase (GTP), EC 2.7.4.4
   AMP + GTP <-> ADP + GDP  (cytosol)
   Genes: WP_030526850.1

11. Adenylate cyclase, EC 4.6.1.1
   ATP -> CAMP + Diphosphate  (cytosol)
   Genes: WP_030527261.1 or WP_051750361.1

12. 3',5'-cyclic-nucleotide phosphodiesterase, EC 3.1.4.53
   CAMP + H2O -> AMP + H+  (cytosol)
   Genes: WP_051750555.1

13. Ap4A synthetase, EC 2.7.7
   2 ATP + H+ -> P1,P4-Bis(5'-adenosyl) tetraphosphate + Diphosphate  (cytosol)
   Genes: WP_084696547.1

14. Ap4A hydrolase, EC 3.6.1.41
   P1,P4-Bis(5'-adenosyl) tetraphosphate + H2O -> 2 ADP + 2 H+  (cytosol)

15. ATP amine hydrolysis (spontaneous), EC 3.5.4.18
   ATP + H+ + H2O -> ITP + Ammonium  (cytosol)
   Genes: none (spontaneous)

16. Adentylate kinase (ITP)
   AMP + ITP <-> ADP + IDP  (cytosol)
   Genes: WP_030526850.1

17. Nucleoside-triphosphatase (ITP), EC 3.6.1.5
   H2O + ITP -> H+ + IDP + Phosphate  (cytosol)
   Genes: WP_084696693.1

18. Nucleoside triphosphate pyrophosphorylase (itp), EC 3.6.1.8
   H2O + ITP -> H+ + IMP + Diphosphate  (cytosol)
   Genes: WP_030527516.1 or WP_030528887.1

19. Cytosine deaminase, EC 3.5.4.1
   Cytosine + H+ + H2O -> Ammonium + Uracil  (cytosol)
   Genes: WP_036828648.1

20. Uracil phosphoribosyltransferase, EC 2.4.2.9
   5-Phospho-alpha-D-ribose 1-diphosphate + Uracil -> Diphosphate + UMP  (cytosol)
   Genes: WP_030526456.1 or WP_051750499.1

21. 5'-nucleotidase (UMP), EC 3.1.3.5
   H2O + UMP -> Phosphate + Uridine  (cytosol)
   Genes: WP_030527920.1 or WP_051750376.1

22. Uridine kinase  ATPUridine, EC 2.7.1.48
   ATP + Uridine -> ADP + H+ + UMP  (cytosol)
   Genes: WP_030526382.1 or WP_051750365.1

23. UMP kinase, EC 2.7.4.4
   ATP + UMP <-> ADP + UDP  (cytosol)
   Genes: WP_030527990.1 or WP_036830356.1

24. Uridine kinase (GTP:Uridine), EC 2.7.1.48
   GTP + Uridine -> GDP + H+ + UMP  (cytosol)
   Genes: WP_030526382.1 or WP_051750365.1

25. Cytidylate kinase (CMP), EC 2.7.4.25
   ATP + CMP <-> ADP + CDP  (cytosol)
   Genes: WP_036830356.1

26. Nucleoside-diphosphate kinase (ATP:CDP), EC 2.7.4.6
   ATP + CDP <-> ADP + CTP  (cytosol)
   Genes: WP_030527382.1

27. Nucleoside-triphosphatase (CTP), EC 3.6.1.5
   CTP + H2O -> CDP + H+ + Phosphate  (cytosol)
   Genes: WP_084696693.1

28. Ribonucleoside-diphosphate reductase (CDP), EC 1.17.4.1
   CDP + Reduced thioredoxin -> DCDP + H2O + Oxidized thioredoxin  (cytosol)
   Genes: WP_030526272.1 or WP_030528100.1 or (WP_030529392.1 and WP_030529393.1)

29. Cytidylate kinase (dCMP), EC 2.7.4.25
   ATP + DCMP <-> ADP + DCDP  (cytosol)
   Genes: WP_036830356.1

30. Nucleoside-diphosphate kinase (ATP:dCDP), EC 2.7.4.6
   ATP + DCDP <-> ADP + DCTP  (cytosol)
   Genes: WP_030527382.1

31. DCTP deaminase, EC 3.5.4.13
   DCTP + H+ + H2O -> DUTP + Ammonium  (cytosol)
   Genes: WP_030527024.1

32. DUTP diphosphatase, EC 3.6.1.23
   DUTP + H2O -> DUMP + H+ + Diphosphate  (cytosol)
   Genes: WP_030528887.1 or WP_030528992.1 or WP_084696835.1

33. 5'-nucleotidase (dUMP), EC 3.1.3.89
   DUMP + H2O -> Deoxyuridine + Phosphate  (cytosol)
   Genes: WP_030527920.1 or WP_051750376.1

34. Deoxyuridine kinase (ATP:Deoxyuridine), EC 2.7.1.21
   ATP + Deoxyuridine -> ADP + DUMP + H+  (cytosol)
   Genes: WP_030528987.1

35. Thymidylate synthase, EC 2.1.1.45
   DUMP + 5,10-Methylenetetrahydrofolate -> 7,8-Dihydrofolate + DTMP  (cytosol)
   Genes: WP_030527336.1 or WP_030528867.1

36. DTMP kinase, EC 2.7.4.9
   ATP + DTMP <-> ADP + DTDP  (cytosol)
   Genes: WP_036828687.1

37. Nucleoside-diphosphate kinase (ATP:dTDP), EC 2.7.4.6
   ATP + DTDP <-> ADP + DTTP  (cytosol)
   Genes: WP_030527382.1

38. Nucleoside triphosphate pyrophosphorylase (dttp), EC 3.6.1.19
   DTTP + H2O -> DTMP + H+ + Diphosphate  (cytosol)
   Genes: WP_030528887.1 or WP_084696835.1

39. 5'-nucleotidase (dTMP), EC 3.1.3.89
   DTMP + H2O -> Phosphate + Thymidine  (cytosol)
   Genes: WP_030527920.1 or WP_051750376.1

40. Thymidine kinase (ATP:thymidine), EC 2.7.1.21
   ATP + Thymidine -> ADP + DTMP + H+  (cytosol)
   Genes: WP_030528987.1

41. Thymidine phosphorylase, EC 2.4.2.4
   Phosphate + Thymidine <-> 2-Deoxy-D-ribose 1-phosphate + Thymine  (cytosol)
   Genes: WP_030528712.1

42. Purine-nucleoside phosphorylase (Deoxyadenosine), EC 2.4.2.1
   Deoxyadenosine + Phosphate <-> 2-Deoxy-D-ribose 1-phosphate + Adenine  (cytosol)
   Genes: WP_030527713.1

43. Purine-nucleoside phosphorylase (Deoxyguanosine), EC 2.4.2.4
   Deoxyguanosine + Phosphate <-> 2-Deoxy-D-ribose 1-phosphate + Guanine  (cytosol)
   Genes: WP_030527713.1

44. Purine-nucleoside phosphorylase (Deoxyinosine), EC 2.4.2.4
   Deoxyinosine + Phosphate <-> 2-Deoxy-D-ribose 1-phosphate + Hypoxanthine  (cytosol)
   Genes: WP_030527713.1

45. Hypoxanthine dehydrogenase, EC 1.17.1.4
   H2O + Hypoxanthine + Nicotinamide adenine dinucleotide -> H+ + Nicotinamide adenine dinucleotide - reduced + Xanthine  (cytosol)
   Genes: WP_030526771.1

46. Purine-nucleoside phosphorylase (Xanthosine), EC 2.4.2.1
   Phosphate + Xanthosine <-> Alpha-D-Ribose 1-phosphate + Xanthine  (cytosol)
   Genes: WP_030527713.1

47. Purine-nucleoside phosphorylase (Adenosine), EC 2.4.2.1
   Adenosine + Phosphate <-> Adenine + Alpha-D-Ribose 1-phosphate  (cytosol)
   Genes: WP_030527713.1

48. Adenine phosphoribosyltransferase, EC 2.4.2.8
   Adenine + 5-Phospho-alpha-D-ribose 1-diphosphate -> AMP + Diphosphate  (cytosol)
   Genes: WP_030529131.1

49. Purine-nucleoside phosphorylase (Guanosine), EC 2.4.2.15
   Guanosine + Phosphate <-> Guanine + Alpha-D-Ribose 1-phosphate  (cytosol)
   Genes: WP_030527713.1

50. Guanine phosphoribosyltransferase, EC 2.4.2.8
   Guanine + 5-Phospho-alpha-D-ribose 1-diphosphate -> GMP + Diphosphate  (cytosol)
   Genes: WP_030527989.1 or WP_030529131.1

51. Guanylate kinase (GMP:ATP), EC 2.7.4.8
   ATP + GMP <-> ADP + GDP  (cytosol)

52. 5'-nucleotidase (GMP), EC 3.1.3.5
   GMP + H2O -> Guanosine + Phosphate  (cytosol)
   Genes: WP_051750376.1

53. Purine-nucleoside phosphorylase (Inosine), EC 2.4.2.15
   Inosine + Phosphate <-> Hypoxanthine + Alpha-D-Ribose 1-phosphate  (cytosol)
   Genes: WP_030527713.1

54. Hypoxanthine phosphoribosyltransferase (Hypoxanthine), EC 2.4.2.8
   Hypoxanthine + 5-Phospho-alpha-D-ribose 1-diphosphate -> IMP + Diphosphate  (cytosol)
   Genes: WP_030526640.1 or WP_030527989.1

55. Xanthine dehydrogenase, EC 1.17.1.4
   H2O + Nicotinamide adenine dinucleotide + Xanthine -> H+ + Nicotinamide adenine dinucleotide - reduced + Urate  (cytosol)
   Genes: WP_030526771.1 or WP_030528024.1

56. Xanthine phosphoribosyltransferase, EC 2.4.2.8
   5-Phospho-alpha-D-ribose 1-diphosphate + Xanthine -> Diphosphate + Xanthosine 5'-phosphate  (cytosol)
   Genes: WP_030527989.1

57. 5'-nucleotidase (XMP), EC 3.1.3.5
   H2O + Xanthosine 5'-phosphate -> Phosphate + Xanthosine  (cytosol)
   Genes: WP_051750376.1

58. Uridylate kinase (dUMP), EC 2.7.4.9
   ATP + DUMP <-> ADP + DUDP  (cytosol)
   Genes: WP_036830356.1

59. Nucleoside-diphosphate kinase (ATP:dUDP), EC 2.7.4.6
   ATP + DUDP <-> ADP + DUTP  (cytosol)
   Genes: WP_030527382.1

60. Nucleoside triphosphate pyrophosphorylase (dctp), EC 3.6.1.65
   DCTP + H2O -> DCMP + H+ + Diphosphate  (cytosol)
   Genes: WP_030528887.1 or WP_036830589.1 or WP_084696835.1

61. 5'-nucleotidase (dCMP), EC 3.1.3.89
   DCMP + H2O -> Deoxycytidine + Phosphate  (cytosol)
   Genes: WP_051750376.1

62. Deoxycytidine deaminase, EC 3.5.4.5
   Deoxycytidine + H+ + H2O -> Deoxyuridine + Ammonium  (cytosol)

63. Nucleoside triphosphate pyrophosphorylase (ctp), EC 3.6.1.8
   CTP + H2O -> CMP + H+ + Diphosphate  (cytosol)
   Genes: WP_030528887.1 or WP_036830589.1

64. Diguanylate cyclase
   2 GTP -> 2 Diphosphate + Cyclic diguanosine monophosphate  (cytosol)
   Genes: WP_030526230.1 or WP_030526780.1 or WP_030529347.1 or WP_051750119.1 or WP_051750554.1 or WP_051750638.1 or WP_084696578.1

65. GTP diphosphohydrolase, EC 3.6.1.5
   GTP + 2 H2O -> GMP + 2 H+ + 2 Phosphate  (cytosol)
   Genes: WP_030529132.1

66. GTP amine hydrolysis (spontaneous)
   GTP + H+ + H2O -> Ammonium + XTP  (cytosol)
   Genes: none (spontaneous)

67. Nucleoside triphosphate pyrophosphorylase (xtp), EC 3.6.1.66
   H2O + XTP -> H+ + Diphosphate + Xanthosine 5'-phosphate  (cytosol)
   Genes: WP_030527516.1

68. Linear diguanylate phosphodiesterase
   H2O + 5-Phosphoguanylyl(3->5)guanosine -> 2 GMP + H+  (cytosol)

69. Nucleoside-diphosphate kinase (ATP:GDP), EC 2.7.4.6
   ATP + GDP <-> ADP + GTP  (cytosol)
   Genes: WP_030527382.1

70. Nucleoside-diphosphate kinase (ATP:UDP), EC 2.7.4.6
   ATP + UDP <-> ADP + UTP  (cytosol)
   Genes: WP_030527382.1

71. Nucleoside triphosphate pyrophosphorylase (utp), EC 3.6.1.8
   H2O + UTP -> H+ + Diphosphate + UMP  (cytosol)
   Genes: WP_030528887.1

72. Nicotinate-nucleotide adenylyltransferase, EC 2.7.7.18
   ATP + H+ + Nicotinate D-ribonucleotide <-> Deamino-NAD+ + Diphosphate  (cytosol)
   Genes: WP_084696745.1

73. 5'-nucleotidase (XMP), EC 3.1.3.5
   H2O + Xanthosine 5'-phosphate -> Phosphate + Xanthosine  (periplasm)
   Genes: WP_036829684.1

74. 5'-nucleotidase (IMP), EC 3.1.3.5
   H2O + IMP -> Inosine + Phosphate  (periplasm)
   Genes: WP_036829684.1

75. 5'-nucleotidase (UMP), EC 3.1.3.5
   H2O + UMP -> Phosphate + Uridine  (periplasm)
   Genes: WP_036829684.1

76. 5'-nucleotidase (dCMP), EC 3.1.3.89
   DCMP + H2O -> Deoxycytidine + Phosphate  (periplasm)
   Genes: WP_036829684.1

77. 5'-nucleotidase (CMP), EC 3.1.3.91
   CMP + H2O -> Cytidine + Phosphate  (cytosol)
   Genes: WP_051750376.1

78. Cytidine deaminase, EC 3.5.4.5
   Cytidine + H+ + H2O -> Ammonium + Uridine  (cytosol)
   Genes: WP_084696830.1

79. ATP:cytidine 5'-phosphotransferase, EC 2.7.1.48
   ATP + Cytidine -> ADP + CMP + H+  (cytosol)
   Genes: WP_030526382.1

80. Cytidine kinase (GTP), EC 2.7.1.48
   Cytidine + GTP -> CMP + GDP + H+  (cytosol)
   Genes: WP_030526382.1 or WP_051750365.1

81. 5'-nucleotidase (CMP), EC 3.1.3.91
   CMP + H2O -> Cytidine + Phosphate  (periplasm)
   Genes: WP_036829684.1

82. 5'-nucleotidase (dTMP), EC 3.1.3.89
   DTMP + H2O -> Phosphate + Thymidine  (periplasm)
   Genes: WP_036829684.1

83. 5'-nucleotidase (dAMP), EC 3.1.3.89
   DAMP + H2O -> Deoxyadenosine + Phosphate  (periplasm)
   Genes: WP_036829684.1

84. 5'-nucleotidase (AMP), EC 3.1.3.5
   AMP + H2O -> Adenosine + Phosphate  (cytosol)
   Genes: WP_051750376.1

85. Adenosine deaminase, EC 3.5.4.4
   Adenosine + H+ + H2O -> Inosine + Ammonium  (cytosol)
   Genes: WP_030528711.1 or WP_084696902.1

86. Adenosine kinase, EC 2.7.1.74
   Adenosine + ATP -> ADP + AMP + H+  (cytosol)
   Genes: WP_030526850.1 or WP_030528222.1

87. 5'-nucleotidase (AMP), EC 3.1.3.5
   AMP + H2O -> Adenosine + Phosphate  (periplasm)
   Genes: WP_036829684.1

88. 5'-nucleotidase (dGMP), EC 3.1.3.89
   DGMP + H2O -> Deoxyguanosine + Phosphate  (periplasm)
   Genes: WP_036829684.1

89. 5'-nucleotidase (GMP), EC 3.1.3.5
   GMP + H2O -> Guanosine + Phosphate  (periplasm)
   Genes: WP_036829684.1

90. Nucleoside-triphosphatase (GTP), EC 3.6.5.6
   GTP + H2O -> GDP + H+ + Phosphate  (cytosol)
   Genes: WP_084696693.1

91. Nucleoside triphosphate pyrophosphorylase (gtp), EC 3.6.1.8
   GTP + H2O -> GMP + H+ + Diphosphate  (cytosol)
   Genes: WP_030528887.1 or WP_036830589.1

92. Nucleoside triphosphate pyrophosphorylase (atp), EC 3.6.1.8
   ATP + H2O -> AMP + H+ + Diphosphate  (cytosol)
   Genes: WP_030528887.1

93. Nucleoside triphosphate tripolyhydrolase
   GTP + H2O -> Guanosine + Inorganic triphosphate  (cytosol)
   Genes: WP_030529332.1

94. Ribonucleoside-diphosphate reductase (ADP), EC 1.17.4.1
   ADP + Reduced thioredoxin -> DADP + H2O + Oxidized thioredoxin  (cytosol)
   Genes: WP_030526272.1 or WP_030528100.1 or (WP_030529392.1 and WP_030529393.1)

95. Deoxyadenylate kinase, EC 2.7.4.3
   ATP + DAMP <-> ADP + DADP  (cytosol)
   Genes: WP_030526850.1 or WP_051750272.1

96. Nucleoside-diphosphate kinase (ATP:dADP), EC 2.7.4.6
   ATP + DADP <-> ADP + DATP  (cytosol)
   Genes: WP_030527382.1

97. Nucleoside triphosphate pyrophosphorylase (datp), EC 3.6.1.19
   DATP + H2O -> DAMP + H+ + Diphosphate  (cytosol)
   Genes: WP_030528887.1

98. 5'-nucleotidase (dAMP), EC 3.1.3.89
   DAMP + H2O -> Deoxyadenosine + Phosphate  (cytosol)
   Genes: WP_051750376.1

99. Deoxyadenosine deaminase, EC 3.5.4.4
   Deoxyadenosine + H+ + H2O -> Deoxyinosine + Ammonium  (cytosol)
   Genes: WP_084696902.1

100. Ribonucleoside-diphosphate reductase (GDP), EC 1.17.4.1
   GDP + Reduced thioredoxin -> DGDP + H2O + Oxidized thioredoxin  (cytosol)
   Genes: WP_030526272.1 or WP_030528100.1 or (WP_030529392.1 and WP_030529393.1)

101. Nucleoside-diphosphate kinase (ATP:dGDP), EC 2.7.4.6
   ATP + DGDP <-> ADP + DGTP  (cytosol)
   Genes: WP_030527382.1

102. Nucleoside triphosphate pyrophosphorylase (dgtp), EC 3.6.1.19
   DGTP + H2O -> DGMP + H+ + Diphosphate  (cytosol)
   Genes: WP_030528887.1 or WP_036830589.1

103. 5'-nucleotidase (dGMP), EC 3.1.3.89
   DGMP + H2O -> Deoxyguanosine + Phosphate  (cytosol)
   Genes: WP_051750376.1

104. Nucleoside triphosphate tripolyhydrolase, EC 3.1.5.1
   DGTP + H2O -> Deoxyguanosine + Inorganic triphosphate  (cytosol)
   Genes: WP_030529332.1

105. Ribonucleoside-diphosphate reductase (UDP), EC 1.17.4.1
   Reduced thioredoxin + UDP -> DUDP + H2O + Oxidized thioredoxin  (cytosol)
   Genes: WP_030526272.1 or WP_030528100.1 or (WP_030529392.1 and WP_030529393.1)

Subsystem: Nucleotide Salvage Pathway